Lyases: aTP-independent chelatases (EC 4.98) in the metabolic network bigg_iMM1415 of Mus musculus (Mouse)

- Ferrochelatase mitochondrial (FCLTm): protoporphyrin IX + Fe(2+) => heme b + 2 H(+) [mitochondrion]. Genes: Fech. EC 4.98.1.1
